A KEGG organism pathway
Organism: Pedobacter roseus (Prokaryotes > Bacteria > Bacteroidota > Pedobacter)
Genes are placed on KEGG's reference pathway by orthology. The organism may not use every step.

## Reaction sequence 1
(1) L-Glutamate => L-Glutamyl-tRNA(Glu). tRNA(Glu) + L-Glutamate + ATP <=> L-Glutamyl-tRNA(Glu) + Diphosphate + AMP (R05578, EC 6.1.1.17). Catalysed by glutamyl-tRNA synthetase: H9L23_22590.
(2) L-Glutamyl-tRNA(Glu) => (S)-4-Amino-5-oxopentanoate. L-Glutamyl-tRNA(Glu) + NADPH + H+ <=> (S)-4-Amino-5-oxopentanoate + tRNA(Glu) + NADP+ (R04109, EC 1.2.1.70). Catalysed by glutamyl-tRNA reductase: hemA (H9L23_17260).
(3) (S)-4-Amino-5-oxopentanoate => 5-Aminolevulinate. 5-Aminolevulinate <=> (S)-4-Amino-5-oxopentanoate (R02272, EC 5.4.3.8). Catalysed by glutamate-1-semialdehyde 2,1-aminomutase: hemL (H9L23_17240).
(4) 5-Aminolevulinate => Porphobilinogen. 2 5-Aminolevulinate <=> Porphobilinogen + 2 H2O (R00036, EC 4.2.1.24). Catalysed by porphobilinogen synthase: hemB (H9L23_17245).
(5) Porphobilinogen => Hydroxymethylbilane. 4 Porphobilinogen + H2O <=> Hydroxymethylbilane + 4 Ammonia (R00084, EC 2.5.1.61). Catalysed by hydroxymethylbilane synthase: hemC (H9L23_17250).
(6) Hydroxymethylbilane => Uroporphyrinogen III. Hydroxymethylbilane <=> Uroporphyrinogen III + H2O (R03165, EC 4.2.1.75). Catalysed by uroporphyrinogen-III synthase: H9L23_19405.
(7) Uroporphyrinogen III => Coproporphyrinogen III. Uroporphyrinogen III <=> Coproporphyrinogen III + 4 CO2 (R03197, EC 4.1.1.37). Catalysed by uroporphyrinogen decarboxylase: hemE (H9L23_17220).
(8) Coproporphyrinogen III => Protoporphyrinogen IX. Coproporphyrinogen III + Oxygen <=> Protoporphyrinogen IX + 2 CO2 + 2 H2O (R03220, EC 1.3.3.3). Catalysed by coproporphyrinogen III oxidase: hemF (H9L23_10690). Alternatively: Coproporphyrinogen III + 2 S-Adenosyl-L-methionine <=> Protoporphyrinogen IX + 2 CO2 + 2 L-Methionine + 2 5'-Deoxyadenosine (R06895, EC 1.3.98.3). Catalysed by oxygen-independent coproporphyrinogen III oxidase: hemN (H9L23_09360).
(9) Protoporphyrinogen IX => Protoporphyrin. Protoporphyrinogen IX + 3 Acceptor <=> Protoporphyrin + 3 Reduced acceptor (R12605, EC 1.3.99.-). Catalysed by protoporphyrinogen IX oxidase: H9L23_17205.
(10) Protoporphyrin => Heme. Protoporphyrin + Fe2+ <=> Heme + 2 H+ (R00310, EC 4.98.1.1). Catalysed by protoporphyrin/coproporphyrin ferrochelatase: hemH (H9L23_26350).

## Further reactions
* Uroporphyrinogen III => Precorrin 2. 2 S-Adenosyl-L-methionine + Uroporphyrinogen III <=> 2 S-Adenosyl-L-homocysteine + Precorrin 2 (R03194, EC 2.1.1.107). Catalysed by uroporphyrin-III C-methyltransferase: cobA (H9L23_05035), cobA (H9L23_05065), cobA (H9L23_06215).
* Cob(II)yrinate a,c diamide => Adenosyl cobyrinate a,c diamide. 2 ATP + 2 Cob(II)yrinate a,c diamide + [Reduced NADPH---hemoprotein reductase] <=> 2 Triphosphate + 2 Adenosyl cobyrinate a,c diamide + [Oxidized NADPH---hemoprotein reductase] (R12184, EC 2.5.1.17). Catalysed by cob(I)alamin adenosyltransferase: H9L23_08600.
* Coproporphyrin III => Fe-coproporphyrin III. Fe-coproporphyrin III + 2 H+ <=> Coproporphyrin III + Fe2+ (R11329, EC 4.99.1.9). Catalysed by protoporphyrin/coproporphyrin ferrochelatase: hemH.
* Cob(I)yrinate a,c diamide => Adenosyl cobyrinate a,c diamide. Cob(I)yrinate a,c diamide + ATP <=> Adenosyl cobyrinate a,c diamide + Triphosphate (R05220, EC 2.5.1.17). Catalysed by cob(I)alamin adenosyltransferase: H9L23_08600.
* Uroporphyrinogen I => Coproporphyrinogen I. Uroporphyrinogen I <=> Coproporphyrinogen I + 4 CO2 (R04972, EC 4.1.1.37). Catalysed by uroporphyrinogen decarboxylase: hemE.
* Protoporphyrin => Magnesium protoporphyrin. ATP + Protoporphyrin + Magnesium cation + H2O <=> ADP + Orthophosphate + Magnesium protoporphyrin + 2 H+ (R03877, EC 6.6.1.1). Catalysed by magnesium chelatase subunit I: H9L23_19475.
* Bilirubin beta-diglucuronide => D-Urobilinogen. Bilirubin beta-diglucuronide + 2 H2O + 3 Reduced acceptor <=> D-Urobilinogen + 2 D-Glucuronate + 3 Acceptor (R04979, EC 3.2.1.31). Catalysed by beta-glucuronidase: H9L23_08380.
* Heme => Heme O. Heme + H2O + trans,trans-Farnesyl diphosphate <=> Heme O + Diphosphate (R07411, EC 2.5.1.141). Catalysed by heme o synthase: cyoE (H9L23_19075).
* Heme O => Heme A. Heme O + H2O + 2 Acceptor <=> Heme A + 2 Reduced acceptor (R07412, EC 1.17.99.9). Catalysed by heme a synthase: H9L23_19080.
* Cob(I)alamin => Cobamide coenzyme. ATP + Cob(I)alamin <=> Triphosphate + Cobamide coenzyme (R01492, EC 2.5.1.17). Catalysed by cob(I)alamin adenosyltransferase: H9L23_08600.
* Cobinamide => Adenosyl cobinamide. ATP + Cobinamide <=> Triphosphate + Adenosyl cobinamide (R07268, EC 2.5.1.17). Catalysed by cob(I)alamin adenosyltransferase: H9L23_08600.

Name of this pathway: Porphyrin metabolism - Pedobacter roseus
KEGG pathway proe00860
Class: Metabolism > Metabolism of cofactors and vitamins

Porphyrins are a group of chemical compounds with the backbone ring structure consisting of four linked pyrrole units. Metal complexes of porphyrins, as well as those of corrinoids with the one-carbon shorter ring structure, play important biological roles. They include iron-containing heme, magnesium-containing chlorophyll, nickel-containing coenzyme F430 and cobalt-containing cobamide (such as vitamin B12 coenzyme) as shown in this map.

## Modules complete in this genome
* Heme biosynthesis, plants and bacteria, glutamate => heme (M00121)
